EMBL GEMs Sporosarcina koreensis Q1: Membrane Metabolism
Organism: Sporosarcina koreensis Q1
9 reactions.
The model file names no subsystems; reactions are grouped by the subsystem or pathway that their identifiers have in BiGG, VMH, KEGG or MetaCyc, so a group may be only a fragment of its pathway.

reaction | equation | compartment | EC | gene rule | PMID
FASm220 | 3 H+ + (S)-Methylmalonyl-CoA + 2 NADPH + Arachidic acid => CO2 + CoA + H2O + 2 NADP+ + Methyl behenic acid | cytosol | - | - | -
FASm240 | 3 H+ + (S)-Methylmalonyl-CoA + 2 NADPH + Methyl behenic acid => CO2 + CoA + H2O + 2 NADP+ + Dimethyl lignoceric acid | cytosol | - | - | -
FASm260 | 3 H+ + (S)-Methylmalonyl-CoA + 2 NADPH + Dimethyl lignoceric acid => CO2 + CoA + H2O + 2 NADP+ + Tri-methyl hexacosanoate | cytosol | - | - | -
FASm280 | 3 H+ + (S)-Methylmalonyl-CoA + 2 NADPH + Tri-methyl hexacosanoate => CO2 + CoA + H2O + 2 NADP+ + Tetra-methyl octacosanoate | cytosol | - | - | -
PDIMAS | 2 H+ + 2 Tetra-methyl octacosanoate + Phthiocerol A => 2 H2O + Phthiocerol dimycocerosate A (Mtb) | cytosol | - | - | -
PREPTHS | 14 H+ + 2 Malonyl-CoA + 2 (S)-Methylmalonyl-CoA + 10 NADPH + Eicosanoyl-ACP (n-C20:0) => 2 CO2 + 4 CoA + 5 H2O + 10 NADP+ + Phthiocerol precursor bound ACP | cytosol | - | - | -
PREPHACPH | H2O + Phthiocerol precursor bound ACP => Acyl carrier protein + H+ + Phthiocerol precursor | cytosol | - | - | -
PHTHDLS | H+ + Phthiocerol precursor => CO2 + Phthiodolone | cytosol | - | - | -
PHTHS | S-Adenosyl-L-methionine + NADPH + Phthiodolone => S-Adenosyl-L-homocysteine + NADP+ + Phthiocerol A | cytosol | - | - | -